PpGpp biosynthesis in Cycloclasticus zancles 78-ME

Class: Purine metabolism. Proteins placed by automatic annotation (unreviewed entries).

Sub-pathway: ppGpp from GDP
Step 1 of 1: guanosine-3',5'-bis(diphosphate) 3'-diphosphatase (EC 3.1.7.2). Genes: CYCME_0623 (S5T5Y5)
  guanosine 3',5'-bis(diphosphate) + H2O = GDP + diphosphate + H(+) [RHEA:14253]
